Organism: Malus domestica
Source: MapMan bin assignment (PLAZA 5.0)

Genes assigned to this bin (3):
- MD15G1298000
- MD10G1107300
- MD02G1186900

MapMan bin: Chromatin organisation > post-translational histone modification > histone lysine methylation > class-I histone methyltransferase activities > PRC2 histone methylation complex > associated protein factors > PRC2-recruiting factor (TRB)
Identifier: 12.3.3.2.1.2.1
Parent bin: Chromatin organisation > post-translational histone modification > histone lysine methylation > class-I histone methyltransferase activities > PRC2 histone methylation complex > associated protein factors
